# Citrate cycle (TCA cycle) - Staphylococcus ureilyticus
KEGG pathway sury00020
Organism: Staphylococcus ureilyticus (Prokaryotes > Bacteria > Bacilli > Staphylococcus)
The steps and any description are KEGG's general ones. This genome's genes are matched to them by orthology.
Class: Metabolism > Carbohydrate metabolism

The citrate cycle (TCA cycle, Krebs cycle) is an important aerobic pathway for the final steps of the oxidation of carbohydrates and fatty acids. The cycle starts with acetyl-CoA, the activated form of acetate, derived from glycolysis and pyruvate oxidation for carbohydrates and from beta oxidation of fatty acids. The two-carbon acetyl group in acetyl-CoA is transferred to the four-carbon compound of oxaloacetate to form the six-carbon compound of citrate. In a series of reactions two carbons in citrate are oxidized to CO2 and the reaction pathway supplies NADH for use in the oxidative phosphorylation and other metabolic processes. The pathway also supplies important precursor metabolites including 2-oxoglutarate. At the end of the cycle the remaining four-carbon part is transformed back to oxaloacetate. According to the genome sequence data, many organisms seem to lack genes for the full cycle, but contain genes for specific segments.

Citrate cycle (TCA cycle, Krebs cycle) (module M00009, complete in this genome)
1) Acetyl-CoA + Oxaloacetate <=> Citrate. Citrate + CoA <=> Acetyl-CoA + H2O + Oxaloacetate (R00351, EC 2.3.3.1, 2.3.3.5). Catalysed by citrate synthase: MUA21_07165.
2) Citrate <=> Isocitrate. Citrate <=> cis-Aconitate + H2O (R01325, EC 4.2.1.3). Catalysed by aconitate hydratase: acnA (MUA21_05495). Then: Isocitrate <=> cis-Aconitate + H2O (R01900, EC 4.2.1.3). Catalysed by aconitate hydratase: acnA. Alternatively: Citrate <=> Isocitrate (R01324, EC 4.2.1.3). Catalysed by aconitate hydratase: acnA.
3) Isocitrate => 2-Oxoglutarate. Isocitrate + NADP+ <=> Oxalosuccinate + NADPH + H+ (R01899, EC 1.1.1.42). Catalysed by isocitrate dehydrogenase: icd (MUA21_07160). Then: Oxalosuccinate <=> 2-Oxoglutarate + CO2 (R00268, EC 1.1.1.42). Catalysed by isocitrate dehydrogenase: icd. Alternatively: Isocitrate + NADP+ <=> 2-Oxoglutarate + CO2 + NADPH + H+ (R00267, EC 1.1.1.42). Catalysed by isocitrate dehydrogenase: icd.
4) 2-Oxoglutarate + Enzyme N6-(lipoyl)lysine => [Dihydrolipoyllysine-residue succinyltransferase] S-succinyldihydrolipoyllysine. 2-Oxoglutarate + Thiamin diphosphate <=> 3-Carboxy-1-hydroxypropyl-ThPP + CO2 (R00621, EC 1.2.4.2). Catalysed by 2-oxoglutarate dehydrogenase E1 component: MUA21_05870. Then: 3-Carboxy-1-hydroxypropyl-ThPP + Enzyme N6-(lipoyl)lysine <=> [Dihydrolipoyllysine-residue succinyltransferase] S-succinyldihydrolipoyllysine + Thiamin diphosphate (R03316, EC 1.2.4.2). Catalysed by 2-oxoglutarate dehydrogenase E1 component: MUA21_05870. Alternatively: 2-Oxoglutarate + Enzyme N6-(lipoyl)lysine <=> [Dihydrolipoyllysine-residue succinyltransferase] S-succinyldihydrolipoyllysine + CO2 (R01700, EC 1.2.4.2). Catalysed by 2-oxoglutarate dehydrogenase E1 component: MUA21_05870.
5) [Dihydrolipoyllysine-residue succinyltransferase] S-succinyldihydrolipoyllysine <=> Succinyl-CoA + Enzyme N6-(dihydrolipoyl)lysine. Succinyl-CoA + Enzyme N6-(dihydrolipoyl)lysine <=> CoA + [Dihydrolipoyllysine-residue succinyltransferase] S-succinyldihydrolipoyllysine (R02570, EC 2.3.1.61). Catalysed by 2-oxoglutarate dehydrogenase E2 component (dihydrolipoamide succinyltransferase): sucB (MUA21_05865).
6) Enzyme N6-(dihydrolipoyl)lysine <=> Enzyme N6-(lipoyl)lysine. Enzyme N6-(dihydrolipoyl)lysine + NAD+ <=> Enzyme N6-(lipoyl)lysine + NADH + H+ (R07618, EC 1.8.1.4). Catalysed by dihydrolipoyl dehydrogenase: lpdA (MUA21_03985), lpdA (MUA21_06320).
Alternative to steps 4-5: 2-Oxoglutarate <=> Succinyl-CoA. 2 Reduced ferredoxin + Succinyl-CoA + CO2 + 2 H+ <=> 2 Oxidized ferredoxin + 2-Oxoglutarate + CoA (R01197, EC 1.2.7.11, 1.2.7.3). Catalysed by 2-oxoglutarate/2-oxoacid ferredoxin oxidoreductase subunit alpha: MUA21_04870; 2-oxoglutarate/2-oxoacid ferredoxin oxidoreductase subunit beta: MUA21_04875.
7) Succinyl-CoA <=> Succinate. ATP + Succinate + CoA <=> ADP + Orthophosphate + Succinyl-CoA (R00405, EC 6.2.1.5). Catalysed by succinyl-CoA synthetase alpha subunit: sucD (MUA21_04655); succinyl-CoA synthetase beta subunit: sucC (MUA21_04650).
8) Succinate <=> Fumarate. Quinone + Succinate <=> Hydroquinone + Fumarate (R02164, EC 1.3.5.1). Catalysed by succinate dehydrogenase flavoprotein subunit: sdhA (MUA21_04215); succinate dehydrogenase iron-sulfur subunit: sdhB (MUA21_04220); succinate dehydrogenase cytochrome b subunit: sdhC (MUA21_04210).
9) Fumarate <=> (S)-Malate. (S)-Malate <=> Fumarate + H2O (R01082, EC 4.2.1.2). Catalysed by fumarate hydratase, class II: fumC (MUA21_07845).
10) (S)-Malate => Oxaloacetate. (S)-Malate + NAD+ <=> Oxaloacetate + NADH + H+ (R00342, EC 1.1.1.37). Catalysed by malate dehydrogenase: mdh (MUA21_02130). Alternatively: (S)-Malate + Quinone <=> Oxaloacetate + Hydroquinone (R00361, EC 1.1.5.4). Catalysed by malate dehydrogenase (quinone): mqo (MUA21_00655), mqo (MUA21_10035).

Pyruvate oxidation, pyruvate => acetyl-CoA (module M00307, complete in this genome)
1) Pyruvate + Thiamin diphosphate => 2-(alpha-Hydroxyethyl)thiamine diphosphate. Pyruvate + Thiamin diphosphate <=> 2-(alpha-Hydroxyethyl)thiamine diphosphate + CO2 (R00014, EC 1.2.4.1). Catalysed by pyruvate dehydrogenase E1 component subunit alpha: pdhA (MUA21_03970); pyruvate dehydrogenase E1 component subunit beta: MUA21_03975.
2) 2-(alpha-Hydroxyethyl)thiamine diphosphate + Enzyme N6-(lipoyl)lysine <=> [Dihydrolipoyllysine-residue acetyltransferase] S-acetyldihydrolipoyllysine + Thiamin diphosphate (R03270, EC 1.2.4.1). Catalysed by pyruvate dehydrogenase E1 component subunit alpha: pdhA; pyruvate dehydrogenase E1 component subunit beta: MUA21_03975.
3) [Dihydrolipoyllysine-residue acetyltransferase] S-acetyldihydrolipoyllysine <=> Acetyl-CoA + Enzyme N6-(dihydrolipoyl)lysine. Acetyl-CoA + Enzyme N6-(dihydrolipoyl)lysine <=> CoA + [Dihydrolipoyllysine-residue acetyltransferase] S-acetyldihydrolipoyllysine (R02569, EC 2.3.1.12). Catalysed by pyruvate dehydrogenase E2 component (dihydrolipoyllysine-residue acetyltransferase): MUA21_03980.
Alternative to steps 1-3: Pyruvate => Acetyl-CoA. Pyruvate + CoA + NAD+ <=> Acetyl-CoA + CO2 + NADH + H+ (R00209, EC 1.2.1.104). Catalysed by pyruvate dehydrogenase E1 component subunit alpha: pdhA; pyruvate dehydrogenase E1 component subunit beta: MUA21_03975; dihydrolipoyl dehydrogenase: lpdA; pyruvate dehydrogenase E2 component (dihydrolipoyllysine-residue acetyltransferase): MUA21_03980. Alternatively: 2 Reduced ferredoxin + Acetyl-CoA + CO2 + 2 H+ <=> 2 Oxidized ferredoxin + Pyruvate + CoA (R01196, EC 1.2.7.11). Catalysed by 2-oxoglutarate/2-oxoacid ferredoxin oxidoreductase subunit alpha: MUA21_04870; 2-oxoglutarate/2-oxoacid ferredoxin oxidoreductase subunit beta: MUA21_04875.
4) Enzyme N6-(dihydrolipoyl)lysine <=> Enzyme N6-(lipoyl)lysine. Reaction R07618 (lpdA), as in step 6 of module M00009.

Further reactions
Oxaloacetate => Phosphoenolpyruvate. ATP + Oxaloacetate <=> ADP + Phosphoenolpyruvate + CO2 (R00341, EC 4.1.1.49). Catalysed by phosphoenolpyruvate carboxykinase (ATP): pckA (MUA21_07645).
Pyruvate => Oxaloacetate. ATP + Pyruvate + HCO3- <=> ADP + Orthophosphate + Oxaloacetate (R00344, EC 6.4.1.1). Catalysed by pyruvate carboxylase: MUA21_04075.

Compounds on the reference map, across all species
Pyruvate; Acetyl-CoA; 2-Oxoglutarate; Oxaloacetate; Succinate; Thiamin diphosphate; Phosphoenolpyruvate; Succinyl-CoA; Fumarate; (S)-Malate; Citrate; Isocitrate; cis-Aconitate; 2-(alpha-Hydroxyethyl)thiamine diphosphate; Oxalosuccinate; 3-Carboxy-1-hydroxypropyl-ThPP; Enzyme N6-(lipoyl)lysine; Enzyme N6-(dihydrolipoyl)lysine; [Dihydrolipoyllysine-residue succinyltransferase] S-succinyldihydrolipoyllysine; [Dihydrolipoyllysine-residue acetyltransferase] S-acetyldihydrolipoyllysine

Modules complete in this genome
Citrate cycle, first carbon oxidation, oxaloacetate => 2-oxoglutarate (M00010)
Citrate cycle, second carbon oxidation, 2-oxoglutarate => oxaloacetate (M00011)
Gluconeogenesis, oxaloacetate => fructose-6P (M00003)
Citrate cycle (TCA cycle, Krebs cycle) (M00009)
Pyruvate oxidation, pyruvate => acetyl-CoA (M00307)

Related pathways
Glycolysis / Gluconeogenesis; Ascorbate and aldarate metabolism; Fatty acid biosynthesis; Fatty acid degradation; Oxidative phosphorylation; Arginine biosynthesis; Alanine, aspartate and glutamate metabolism; Valine, leucine and isoleucine degradation; Tyrosine metabolism; D-Amino acid metabolism; Glyoxylate and dicarboxylate metabolism
